Clusters of the STRING functional association network
Organism: Streptomyces niveus

Mixed, incl. 5-3 exonuclease, and Helicase superfamily c-terminal domain: AQU65682.1, AQU66169.1, AQU66181.1, AQU66303.1, AQU66663.1, AQU67137.1, topA, AQU70978.1, AQU68024.1, polA, AQU69544.1, AQU70259.1
Mixed, incl. SpoOM protein, and Transglycosylase associated protein: AQU65054.1, AQU65055.1, AQU69357.1, AQU69358.1, AQU69359.1
Mixed, incl. DedA family, and Hydroxyacylglutathione hydrolase activity: AQU65564.1, AQU68180.1, AQU68900.1, AQU68901.1, AQU68902.1, AQU68904.1
Mixed, incl. D-aminopeptidase, and ArgE/DapE/ACY1/CPG2/YscS, conserved site: AQU65204.1, AQU65205.1, AQU65740.1, AQU65741.1, AQU65742.1, AQU65743.1, AQU65744.1, AQU65745.1, AQU70677.1, AQU65747.1, AQU65749.1
Mixed, incl. D-aminopeptidase, and ArgE/DapE/ACY1/CPG2/YscS, conserved site: AQU65740.1, AQU65741.1, AQU65742.1, AQU65743.1, AQU65744.1, AQU65745.1
Mixed, incl. 3-5 exonuclease, and Helicase and RNase D C-terminal: AQU66663.1, AQU67137.1, topA, AQU70978.1, polA
Mixed, incl. Subtilase family, and Response to host defenses: AQU64962.1, AQU65524.1, AQU65525.1, AQU70645.1, AQU65926.1, AQU66238.1, AQU66239.1, AQU66240.1, AQU66241.1, AQU66242.1, AQU70749.1, AQU66243.1, AQU66244.1, AQU66245.1, AQU66246.1, AQU66247.1, AQU70750.1, AQU66248.1, AQU66249.1, AQU66250.1, AQU66547.1, AQU66807.1, AQU70859.1, AQU66911.1, AQU66971.1, AQU67317.1, AQU67339.1, AQU67573.1, AQU70963.1, AQU67734.1, AQU67735.1, BBN63_20390, AQU71084.1, AQU68622.1, AQU69025.1, AQU69026.1, AQU69027.1, AQU69478.1, AQU69480.1, AQU69481.1, AQU69482.1, AQU71295.1, AQU69483.1, AQU69484.1, AQU69555.1, AQU69556.1, AQU71303.1, AQU69558.1, AQU69925.1, sti, AQU70070.1, AQU70274.1, AQU70302.1
Mixed, incl. Subtilase family, and Response to host defenses: AQU64962.1, AQU65926.1, AQU66238.1, AQU66239.1, AQU66240.1, AQU66241.1, AQU66242.1, AQU70749.1, AQU66243.1, AQU66244.1, AQU66245.1, AQU66246.1, AQU66247.1, AQU70750.1, AQU66248.1, AQU66249.1, AQU66250.1, AQU66547.1, AQU66807.1, AQU70859.1, AQU66911.1, AQU66971.1, AQU67317.1, AQU67339.1, AQU67573.1, AQU70963.1, AQU67734.1, AQU67735.1, BBN63_20390, AQU71084.1, AQU68622.1, AQU69478.1, AQU69480.1, AQU69481.1, AQU69482.1, AQU71295.1, AQU69483.1, AQU69484.1, AQU69555.1, AQU69556.1, AQU71303.1, AQU69558.1, AQU69925.1, sti, AQU70070.1, AQU70274.1, AQU70302.1
Mixed, incl. Subtilase family, and Response to host defenses: AQU64962.1, AQU65926.1, AQU66238.1, AQU66239.1, AQU66240.1, AQU66241.1, AQU66242.1, AQU70749.1, AQU66243.1, AQU66244.1, AQU66245.1, AQU66246.1, AQU66247.1, AQU70750.1, AQU66248.1, AQU66249.1, AQU66250.1, AQU66547.1, AQU66807.1, AQU70859.1, AQU66911.1, AQU66971.1, AQU67317.1, AQU67339.1, AQU67573.1, AQU70963.1, AQU67734.1, AQU67735.1, BBN63_20390, AQU71084.1, AQU68622.1, AQU69555.1, AQU69556.1, AQU71303.1, AQU69558.1, AQU69925.1, sti, AQU70070.1, AQU70274.1, AQU70302.1
Mixed, incl. Subtilase family, and Regulator of chromosome condensation (RCC1) repeat: AQU64962.1, AQU65926.1, AQU66547.1, AQU66807.1, AQU70859.1, AQU66911.1, AQU66971.1, AQU67317.1, AQU67339.1, AQU67573.1, AQU70963.1, AQU67734.1, AQU67735.1, BBN63_20390, AQU71084.1, AQU69555.1, AQU69556.1, AQU71303.1, AQU69558.1, AQU69925.1, sti, AQU70070.1, AQU70302.1
Mixed, incl. Subtilase family, and Regulator of chromosome condensation (RCC1) repeat: AQU64962.1, AQU66971.1, AQU67317.1, AQU67339.1, AQU67573.1, AQU70963.1, AQU69555.1, AQU69556.1, AQU71303.1, AQU69558.1, AQU69925.1, AQU70070.1
Regulator of chromosome condensation (RCC1) repeat, and Peptidase inhibitor I9: AQU66971.1, AQU67339.1, AQU67573.1, AQU70963.1, AQU69925.1, AQU70070.1
Mixed, incl. SURF1 family, and D-serine metabolic process: AQU67317.1, AQU69555.1, AQU69556.1, AQU71303.1, AQU69558.1
Mixed, incl. Pilus, and Protease inhibitor: AQU65926.1, AQU66807.1, AQU70859.1, AQU66911.1, BBN63_20390, AQU71084.1, sti
Mixed, incl. ESAT-6-like superfamily, and Subtilase family: AQU66238.1, AQU66239.1, AQU66240.1, AQU66241.1, AQU66242.1, AQU70749.1, AQU66243.1, AQU66244.1, AQU66245.1, AQU66246.1, AQU66247.1, AQU70750.1, AQU66248.1, AQU66249.1, AQU66250.1, AQU68622.1, AQU70274.1
Mixed, incl. ESAT-6-like superfamily, and Subtilase family: AQU66238.1, AQU66239.1, AQU70749.1, AQU66243.1, AQU66244.1, AQU66245.1, AQU66246.1, AQU66247.1, AQU70750.1, AQU66248.1, AQU66249.1
Mixed, incl. Type VII secretion system peptidase S8A, mycosin, and Modulation by symbiont of host immune response: AQU66246.1, AQU66247.1, AQU70750.1, AQU66248.1, AQU66249.1
Mixed, incl. Gluconate transporter, and ArgE/DapE/ACY1/CPG2/YscS, conserved site: AQU69478.1, AQU69480.1, AQU69481.1, AQU69482.1, AQU71295.1, AQU69483.1, AQU69484.1
Mixed, incl. Glycosyltransferase family 87, and tRNA pseudouridine synthesis: AQU65499.1, AQU65500.1, AQU65501.1, AQU66560.1, AQU66562.1, truA, AQU68021.1, AQU68022.1, AQU68023.1, AQU71180.1, AQU68771.1, AQU68986.1
Mixed, incl. Glycosyltransferase family 87, and tRNA pseudouridine synthesis: truA, AQU68021.1, AQU68022.1, AQU68023.1, AQU71180.1, AQU68771.1
Mostly uncharacterized, incl. Primosome complex, and Bacterial mobilisation protein (MobC): AQU64904.1, AQU64909.1, AQU65535.1, AQU65942.1, AQU70781.1, AQU66522.1, AQU66958.1, AQU67038.1, AQU70922.1, AQU67396.1, BBN63_15230, AQU70926.1, AQU67398.1, AQU67415.1, AQU67416.1, AQU67417.1, AQU67418.1, AQU70967.1, AQU67589.1, AQU68266.1, AQU68267.1, AQU68536.1, AQU69324.1, AQU69769.1, AQU69820.1, AQU70153.1, AQU70154.1, AQU71399.1, AQU70161.1, AQU70194.1, AQU70195.1, AQU70196.1, AQU70197.1, AQU70198.1, AQU71402.1, AQU70199.1, AQU70242.1, AQU70243.1, AQU70244.1, AQU71409.1, AQU70245.1, AQU70246.1, AQU70247.1, whiB-8, AQU71410.1, AQU70249.1, AQU70250.1
Mostly uncharacterized, incl. Primosome complex, and HUH conjugative element mobility domain: AQU64904.1, AQU64909.1, AQU65535.1, AQU65942.1, AQU70781.1, AQU66522.1, AQU66958.1, AQU67038.1, AQU70922.1, AQU67396.1, BBN63_15230, AQU70926.1, AQU67398.1, AQU70967.1, AQU67589.1, AQU68266.1, AQU68267.1, AQU68536.1, AQU69324.1, AQU69820.1, AQU70153.1, AQU70154.1, AQU71399.1, AQU70161.1, AQU70194.1, AQU70195.1, AQU70196.1, AQU70197.1, AQU70198.1, AQU71402.1, AQU70199.1, AQU70242.1, AQU70243.1, AQU70244.1, AQU71409.1, AQU70245.1, AQU70246.1, AQU70247.1, whiB-8, AQU71410.1, AQU70249.1, AQU70250.1
Mostly uncharacterized, incl. Type IV secretion-system coupling protein DNA-binding domain, and DnaB-like helicase N terminal domain: AQU64904.1, AQU64909.1, AQU65535.1, AQU65942.1, AQU70781.1, AQU66522.1, AQU66958.1, AQU67038.1, AQU70922.1, BBN63_15230, AQU70926.1, AQU67398.1, AQU70967.1, AQU67589.1, AQU68266.1, AQU68267.1, AQU68536.1, AQU69324.1, AQU69820.1, AQU70153.1, AQU70154.1, AQU71399.1, AQU70161.1, AQU70194.1, AQU70195.1, AQU70196.1, AQU70197.1, AQU70198.1, AQU71402.1, AQU70199.1, AQU70250.1
Mostly uncharacterized, incl. Type IV secretion-system coupling protein DNA-binding domain, and DnaB-like helicase N terminal domain: AQU64904.1, AQU64909.1, AQU65535.1, AQU65942.1, AQU70781.1, AQU66522.1, AQU66958.1, AQU67038.1, AQU70922.1, AQU68266.1, AQU68267.1, AQU68536.1, AQU69324.1, AQU69820.1, AQU70153.1, AQU70154.1, AQU71399.1, AQU70161.1, AQU70194.1, AQU70195.1, AQU70196.1, AQU70197.1, AQU70198.1, AQU71402.1, AQU70199.1, AQU70250.1
Mixed, incl. DnaB-like helicase N terminal domain, and Sulfate reduction: AQU64909.1, AQU65535.1, AQU65942.1, AQU70781.1, AQU66522.1, AQU66958.1, AQU68266.1, AQU68267.1, AQU69820.1, AQU70153.1, AQU70154.1, AQU71399.1, AQU70250.1
Mixed, incl. Copper resistance protein D, and DnaB-like helicase N terminal domain: AQU64909.1, AQU65942.1, AQU70781.1, AQU66522.1, AQU66958.1, AQU70250.1
Mixed, incl. Type IV secretion-system coupling protein DNA-binding domain, and Zinc ion transport: AQU64904.1, AQU68536.1, AQU69324.1, AQU70161.1, AQU70194.1, AQU70195.1, AQU70196.1, AQU70197.1, AQU70198.1, AQU71402.1, AQU70199.1
Type IV secretion-system coupling protein DNA-binding domain, and ATP-binding: AQU70161.1, AQU70194.1, AQU70196.1, AQU70197.1, AQU71402.1
Mixed, incl. Primosome complex, and DNA strand elongation: AQU67396.1, AQU70242.1, AQU70243.1, AQU70244.1, AQU71409.1, AQU70245.1, AQU70246.1, AQU70247.1, whiB-8, AQU71410.1, AQU70249.1
Mixed, incl. DNA strand elongation, and Single-stranded DNA binding: AQU70245.1, AQU70246.1, AQU70247.1, whiB-8, AQU71410.1, AQU70249.1
Mixed, incl. PRC-barrel domain, and Bacterial mobilisation: AQU67415.1, AQU67416.1, AQU67417.1, AQU67418.1, AQU69769.1
Mixed, incl. Domain of unknown function DUF317, SPDY, and Bacterial SH3 domain: AQU70200.1, AQU71403.1, AQU70201.1, AQU70202.1, BBN63_32510, AQU71405.1, AQU70203.1, AQU70204.1, AQU70205.1, AQU70206.1, AQU70207.1, AQU70208.1, BBN63_32555, AQU70210.1, AQU70211.1, AQU70212.1, AQU70213.1, AQU70214.1
Mostly uncharacterized, incl. Bacterial SH3 domain, and Toxin-antitoxin system, RelE/ParE toxin domain superfamily: AQU70200.1, AQU71403.1, AQU70201.1, AQU70202.1, BBN63_32510, AQU71405.1, AQU70203.1, AQU70204.1, AQU70205.1, AQU70206.1, AQU70207.1, AQU70208.1
Mixed, incl. HxlR-like helix-turn-helix, and Major facilitator superfamily: AQU70203.1, AQU70204.1, AQU70205.1, AQU70206.1, AQU70207.1, AQU70208.1
Mismatch repair, and Primosome: AQU65933.1, AQU67272.1, AQU67669.1, AQU68779.1, AQU69165.1, AQU69351.1, AQU69426.1, AQU69427.1, AQU69428.1, AQU69637.1, priA-2
Domain of unknown function DUF317, SPDY, and Collagen binding: BBN63_32555, AQU70211.1, AQU70212.1, AQU70213.1, AQU70214.1
Mostly uncharacterized, incl. Helix-turn-helix domain, and DNA integration: BBN63_06555, AQU65957.1, AQU65958.1, AQU66317.1, AQU66318.1, AQU66319.1, AQU66320.1, AQU66321.1, AQU66322.1, AQU66323.1, AQU66324.1, BBN63_15215, AQU67413.1, AQU67414.1, AQU67420.1, AQU67421.1, AQU67744.1, AQU67745.1, AQU67746.1, AQU70987.1, AQU67748.1, AQU67749.1, AQU67750.1, AQU70988.1, AQU67751.1, AQU67752.1, AQU67753.1, BBN63_22325, AQU68538.1, AQU68539.1, AQU69215.1, AQU71314.1, AQU69623.1, AQU69624.1, AQU69625.1, AQU69626.1, AQU69662.1, AQU70289.1
Mixed, incl. Helix-turn-helix domain, and DNA integration: BBN63_06555, AQU65957.1, AQU65958.1, AQU66317.1, AQU66318.1, AQU66319.1, AQU66320.1, AQU66321.1, AQU66322.1, AQU66323.1, AQU66324.1, BBN63_15215, AQU67413.1, AQU67414.1, AQU67420.1, AQU67421.1, AQU69215.1, AQU69662.1, AQU70289.1
Mixed, incl. Helix-turn-helix domain, and Phosphopentomutase activity: AQU66317.1, AQU66318.1, AQU66319.1, AQU66320.1, AQU66321.1, AQU66322.1, AQU66323.1, AQU66324.1, BBN63_15215, AQU67413.1, AQU67414.1, AQU69215.1, AQU69662.1, AQU70289.1
Mixed, incl. Phosphopentomutase activity, and Alanine racemase, N-terminal: AQU66320.1, AQU66321.1, AQU66322.1, AQU66323.1, AQU66324.1
